A KEGG organism pathway
Organism: Pseudoalteromonas issachenkonii (Prokaryotes > Bacteria > other Gammaproteobacteria > Pseudoalteromonas)
Derived from the reference map by orthology, which does not show that the pathway is active here.

## Reaction sequence 1
Step 1: D-Fructose 6-phosphate => D-Glucosamine 6-phosphate. L-Glutamine + D-Fructose 6-phosphate <=> L-Glutamate + D-Glucosamine 6-phosphate (R00768, EC 2.6.1.16). Catalysed by glutamine---fructose-6-phosphate transaminase (isomerizing): PI2015_3012, PI2015_3176.
Step 2: D-Glucosamine 6-phosphate <=> alpha-D-Glucosamine 1-phosphate. alpha-D-Glucosamine 1-phosphate <=> D-Glucosamine 6-phosphate (R02060, EC 5.4.2.10). Catalysed by phosphoglucosamine mutase: PI2015_2115.
Step 3: alpha-D-Glucosamine 1-phosphate => N-Acetyl-alpha-D-glucosamine 1-phosphate. Acetyl-CoA + alpha-D-Glucosamine 1-phosphate <=> CoA + N-Acetyl-alpha-D-glucosamine 1-phosphate (R05332, EC 2.3.1.157). Catalysed by bifunctional UDP-N-acetylglucosamine pyrophosphorylase / glucosamine-1-phosphate N-acetyltransferase: PI2015_3020.
Step 4: N-Acetyl-alpha-D-glucosamine 1-phosphate => UDP-N-acetyl-alpha-D-glucosamine. UTP + N-Acetyl-alpha-D-glucosamine 1-phosphate <=> Diphosphate + UDP-N-acetyl-alpha-D-glucosamine (R00416, EC 2.7.7.23). Catalysed by bifunctional UDP-N-acetylglucosamine pyrophosphorylase / glucosamine-1-phosphate N-acetyltransferase: PI2015_3020.
Step 5: UDP-N-acetyl-alpha-D-glucosamine => UDP-N-acetyl-3-(1-carboxyvinyl)-D-glucosamine. Phosphoenolpyruvate + UDP-N-acetyl-alpha-D-glucosamine <=> UDP-N-acetyl-3-(1-carboxyvinyl)-D-glucosamine + Orthophosphate (R00660, EC 2.5.1.7). Catalysed by UDP-N-acetylglucosamine 1-carboxyvinyltransferase: PI2015_0426.
Step 6: UDP-N-acetyl-3-(1-carboxyvinyl)-D-glucosamine => UDP-N-acetylmuramate. UDP-N-acetylmuramate + NAD+ <=> UDP-N-acetyl-3-(1-carboxyvinyl)-D-glucosamine + NADH + H+ (R03191, EC 1.3.1.98). Catalysed by UDP-N-acetylmuramate dehydrogenase: PI2015_2926. Alternatively: UDP-N-acetylmuramate + NADP+ <=> UDP-N-acetyl-3-(1-carboxyvinyl)-D-glucosamine + NADPH + H+ (R03192, EC 1.3.1.98). Catalysed by UDP-N-acetylmuramate dehydrogenase: PI2015_2926.

## Reaction sequence 2
Step 1: 1,6-Anhydro-N-acetyl-beta-muramate => N-Acetylmuramic acid 6-phosphate. ATP + 1,6-Anhydro-N-acetyl-beta-muramate + H2O <=> ADP + N-Acetylmuramic acid 6-phosphate (R12755, EC 2.7.1.170). Catalysed by anhydro-N-acetylmuramic acid kinase: PI2015_3194.
Step 2: N-Acetylmuramic acid 6-phosphate => N-Acetylmuramate. N-Acetylmuramic acid 6-phosphate + H2O <=> N-Acetylmuramate + Orthophosphate (R11785, EC 3.1.3.105). Catalysed by N-acetyl-D-muramate 6-phosphate phosphatase: PI2015_1417.
Step 3: N-Acetylmuramate => N-Acetylmuramic acid alpha-1-phosphate. N-Acetylmuramate + ATP <=> N-Acetylmuramic acid alpha-1-phosphate + ADP (R11024, EC 2.7.1.221). Catalysed by N-acetylmuramate 1-kinase: PI2015_2607.
Step 4: N-Acetylmuramic acid alpha-1-phosphate => UDP-N-acetylmuramate. N-Acetylmuramic acid alpha-1-phosphate + UTP <=> UDP-N-acetylmuramate + Diphosphate (R11025, EC 2.7.7.99). Catalysed by N-acetyl-alpha-D-muramate 1-phosphate uridylyltransferase: PI2015_2606.

## Reaction sequence 3
Step 1: alpha-D-Glucose => alpha-D-Glucose 6-phosphate. ATP + alpha-D-Glucose <=> ADP + alpha-D-Glucose 6-phosphate (R01786, EC 2.7.1.2). Catalysed by glucokinase: PI2015_1349.
Step 2: alpha-D-Glucose 6-phosphate <=> D-Glucose 1-phosphate. D-Glucose 1-phosphate <=> alpha-D-Glucose 6-phosphate (R00959, EC 5.4.2.2). Catalysed by phosphoglucomutase: PI2015_1553.
Step 3: D-Glucose 1-phosphate <=> UDP-glucose. UTP + D-Glucose 1-phosphate <=> Diphosphate + UDP-glucose (R00289, EC 2.7.7.9). Catalysed by UTP--glucose-1-phosphate uridylyltransferase: PI2015_1227, PI2015_0487, PI2015_2255.

## Further reactions
  UDP-glucose <=> UDP-alpha-D-galactose (R00291, EC 5.1.3.2). Catalysed by UDP-glucose 4-epimerase: PI2015_0375.
  UDP-N-acetyl-alpha-D-glucosamine <=> UDP-N-acetyl-D-mannosamine (R00420, EC 5.1.3.14). Catalysed by UDP-N-acetylglucosamine 2-epimerase (non-hydrolysing): PI2015_1228, PI2015_0468.
  Chitin => N-Acetyl-D-glucosamine. Chitin + H2O <=> N-Acetyl-D-glucosamine + Chitin (R01206, EC 3.2.1.14). Catalysed by chitinase: PI2015_3307.
  N-Acetyl-D-glucosamine 6-phosphate => D-Glucosamine 6-phosphate. N-Acetyl-D-glucosamine 6-phosphate + H2O <=> D-Glucosamine 6-phosphate + Acetate (R02059, EC 3.5.1.25). Catalysed by N-acetylglucosamine-6-phosphate deacetylase: PI2015_3177.
  N-Acetyl-D-glucosamine => N-Acetyl-D-glucosamine 6-phosphate. Protein N(pi)-phospho-L-histidine + N-Acetyl-D-glucosamine <=> Protein histidine + N-Acetyl-D-glucosamine 6-phosphate (R05199, EC 2.7.1.193). Catalysed by sugar PTS system EIIA component: PI2015_1316.
  N-Acetyl-D-glucosamine => N-Acetyl-alpha-D-glucosamine 1-phosphate. N-Acetyl-D-glucosamine + ATP <=> N-Acetyl-alpha-D-glucosamine 1-phosphate + ADP (R08968, EC 2.7.1.162, 2.7.1.-). Catalysed by N-acetylmuramate 1-kinase: PI2015_2607.
  D-Glucosamine => D-Glucosamine 6-phosphate. ATP + D-Glucosamine <=> ADP + D-Glucosamine 6-phosphate (R01961, EC 2.7.1.8). Catalysed by glucosamine kinase: PI2015_3175.
  Chitin => Chitobiose. Chitin + H2O <=> Chitobiose + Chitin (R02334, EC 3.2.1.14). Catalysed by chitinase: PI2015_3307.
  Chitobiose => N-Acetyl-D-glucosamine. Chitobiose + H2O <=> 2 N-Acetyl-D-glucosamine (R00022, EC 3.2.1.52). Catalysed by beta-N-acetylhexosaminidase: PI2015_3111; hexosaminidase: PI2015_3174.
  N-Acetylmuramate => N-Acetylmuramic acid 6-phosphate. N-Acetylmuramate + Protein N(pi)-phospho-L-histidine <=> N-Acetylmuramic acid 6-phosphate + Protein histidine (R08559, EC 2.7.1.192). Catalysed by sugar PTS system EIIA component: PI2015_1316.
  alpha-D-Glucose 6-phosphate <=> beta-D-Fructose 6-phosphate (R02740, EC 5.3.1.9). Catalysed by glucose-6-phosphate isomerase: PI2015_1825.
  alpha-D-Glucose 6-phosphate <=> D-Fructose 6-phosphate (R13199, EC 5.3.1.9). Catalysed by glucose-6-phosphate isomerase: PI2015_1825.
  D-Glucose 1-phosphate <=> ADP-glucose. ATP + D-Glucose 1-phosphate <=> Diphosphate + ADP-glucose (R00948, EC 2.7.7.27). Catalysed by glucose-1-phosphate adenylyltransferase: PI2015_3525.
  D-Fructose => D-Fructose 6-phosphate. ATP + D-Fructose <=> ADP + D-Fructose 6-phosphate (R00760, EC 2.7.1.4). Catalysed by fructokinase: PI2015_3314.
  D-Glucose => alpha-D-Glucose 6-phosphate. Protein N(pi)-phospho-L-histidine + D-Glucose <=> Protein histidine + alpha-D-Glucose 6-phosphate (R02738, EC 2.7.1.199). Catalysed by sugar PTS system EIIA component: PI2015_1316.

## Other genes on the map
  PI2015_1229: UDP-N-acetyl-D-mannosaminuronic acid dehydrogenase [K02472; EC 1.1.1.336]
  PI2015_0469: UDP-N-acetyl-D-mannosaminuronic acid dehydrogenase [K02472; EC 1.1.1.336]
  PI2015_2205: Polysaccharide biosynthesis protein [K15894; EC 4.2.1.115]
  PI2015_2210: Surface polysaccharide biosynthesis protein, transferase [K15897; EC 3.6.1.57]
  PI2015_0476: CMP-N-acetlyneuraminic acid synthetase [K18431; EC 2.7.7.82]

## Compounds on the reference map, across all species
UDP-glucose; D-Glucose; UDP-N-acetyl-alpha-D-glucosamine; UDP-alpha-D-galactose; D-Fructose 6-phosphate; D-Fructose; GDP-mannose; D-Glucose 1-phosphate; CMP-N-acetylneuraminate; N-Acetyl-D-glucosamine; D-Mannose; UDP-glucuronate; D-Xylose; UDP-D-xylose; D-Glucuronate; UDP-N-acetyl-D-galactosamine; D-Arabinose; L-Arabinose; alpha-D-Glucose; N-Acetylneuraminate; D-Mannose 6-phosphate; GDP-L-fucose; D-Glucosamine; D-Galacturonate; D-Glucosamine 6-phosphate; N-Acetyl-D-glucosamine 6-phosphate; GDP-glucose; alpha-D-Galactose 1-phosphate; Chitin; ADP-glucose; CDP-glucose; UDP-D-galacturonate; D-Mannose 1-phosphate; N-Acetyl-D-mannosamine; alpha-D-Glucose 6-phosphate; Pectin; Chitosan; UDP-L-arabinose; GDP-D-mannuronate; alpha-D-Galactose; Ferricytochrome b5; Ferrocytochrome b5; L-Fucose; UDP-N-acetylmuramate; N-Acetyl-D-galactosamine; UDP-N-acetyl-D-mannosamine; CDP-4-dehydro-6-deoxy-D-glucose; GDP-4-dehydro-6-deoxy-D-mannose; UDP-apiose; Chitobiose; CDP-abequose; UDP-L-rhamnose; GDP-L-galactose; 1,4-beta-D-Xylan; Arabinan; N-Acetylmuramate; GDP-6-deoxy-D-talose; L-Fucose 1-phosphate; GDP-6-deoxy-D-mannose; N-Glycoloyl-neuraminate; CDP-3,6-dideoxy-D-glucose; CDP-3,6-dideoxy-D-mannose; CMP-N-glycoloylneuraminate; UDP-alpha-D-galactofuranose; beta-L-Arabinose 1-phosphate; 1-Phospho-alpha-D-galacturonate; UDP-4-dehydro-6-deoxy-D-glucose; N-Acetyl-D-mannosamine 6-phosphate; CDP-4-dehydro-3,6-dideoxy-D-glucose; N-Acetyl-alpha-D-glucosamine 1-phosphate; UDP-N-acetyl-2-amino-2-deoxy-D-glucuronate; UDP-2-acetamido-4-dehydro-2,6-dideoxyglucose; UDP-2-acetamido-4-amino-2,4,6-trideoxy-alpha-D-glucose; UDP-N-acetyl-3-(1-carboxyvinyl)-D-glucosamine; D-Glucuronate 1-phosphate; D-Glucosaminide; alpha-D-Glucosamine 1-phosphate; UDP-N-acetyl-D-mannosaminouronate; N-Acetylneuraminate 9-phosphate; D-Galactosamine 6-phosphate; UDP-6-sulfoquinovose; UDP-N-acetyl-D-galactosaminuronic acid; GDP-L-gulose; UDP-L-Ara4N; UDP-L-Ara4FN; UDP-L-Ara4O; Undecaprenyl phosphate alpha-L-Ara4FN; Undecaprenyl phosphate alpha-L-Ara4N; alpha-D-Arabinopyranose 1-phosphate; N-Acetylmuramic acid 6-phosphate; GDP-D-arabinopyranose; CDP-4-dehydro-3,6-dideoxy-D-glucose epimer; CDP-ascarylose; UDP-4-keto-rhamnose; N-Acetyl-alpha-D-galactosamine 1-phosphate; UDP-L-arabinofuranose; UDP-2,3-diacetamido-2,3-dideoxy-alpha-D-glucuronate; UDP-2,3-diacetamido-2,3-dideoxy-alpha-D-mannuronate; 1,6-Anhydro-N-acetyl-beta-muramate; UDP-2-acetamido-2,6-dideoxy-beta-L-arabino-hexos-4-ulose; UDP-4-amino-4,6-dideoxy-N-acetyl-beta-L-altrosamine; UDP-2,4-bis(acetamido)-2,4,6-trideoxy-beta-L-altropyranose; 2,4-Bis(acetamido)-2,4,6-trideoxy-beta-L-altropyranose; Pseudaminic acid; CMP-pseudaminic acid; UDP-N,N'-diacetylbacillosamine; UDP-2-acetamido-3-amino-2,3-dideoxy-alpha-D-glucuronate; UDP-2-acetamido-2-deoxy-alpha-D-ribo-hex-3-uluronate; N,N'-Diacetyllegionaminate; CMP-N,N'-diacetyllegionaminate; 2,4-Diacetamido-2,4,6-trideoxy-D-mannopyranose; GDP-4-amino-4,6-dideoxy-alpha-D-mannose; GDP-4-acetamido-4,6-dideoxy-alpha-D-mannose; 3-Deoxy-D-glycero-D-galacto-non-2-ulopyranosonate; N-Acetylmuramic acid alpha-1-phosphate; 3-Deoxy-D-glycero-D-galacto-non-2-ulopyranosonate 9-phosphate; CMP-3-deoxy-D-glycero-D-galacto-non-2-ulopyranosonate; alpha-D-Galactosamine 1-phosphate

This pathway is Amino sugar and nucleotide sugar metabolism - Pseudoalteromonas issachenkonii.
KEGG pathway pia00520
Class: Metabolism > Carbohydrate metabolism

## Modules complete in this genome
  UDP-Glc biosynthesis, Glc => UDP-Glc (M00549)
  UDP-GlcNAc biosynthesis, prokaryotes, Fru-6P => UDP-GlcNAc (M00909)
  UDP-MurNAc biosynthesis, Fru-6P => UDP-MurNAc (M00995)
  UDP-MurNAc biosynthesis, anhMurNAc => UDP-MurNAc (M00996)

## Related pathways
  Glycolysis / Gluconeogenesis; Pentose and glucuronate interconversions; Fructose and mannose metabolism; Galactose metabolism; Starch and sucrose metabolism; Lipopolysaccharide biosynthesis; Peptidoglycan biosynthesis
